Pathway: Hormone signaling - Daucus carota (carrot)
KEGG pathway dcr04081
Organism: Daucus carota (carrot) (Eukaryotes > Plants > Eudicots > Parsley family)
Projected from a reference pathway through KEGG orthologs, so not all of it need apply to this organism.
Class: Environmental Information Processing > Signaling molecules and interaction

Genes:
- 108205195: guanine nucleotide-binding protein subunit beta-1 [K04536]
- 108226038: guanine nucleotide-binding protein subunit beta-1 [K04536]
- 108194232: solute carrier family 40 member 2 [K14685]
- 108192849: heptahelical transmembrane protein 4 isoform X1 [K07297]
- 108211585: heptahelical transmembrane protein 1-like [K07297]
- 108215942: heptahelical transmembrane protein 2 [K07297]
- 108216145: heptahelical transmembrane protein 1 [K07297]
- 108219824: heptahelical transmembrane protein 4-like isoform X2 [K07297]
- 108220856: heptahelical transmembrane protein 1 isoform X1 [K07297]
- 108226384: heptahelical transmembrane protein 4 isoform X2 [K07297]
